# RNA processing > RNA homeostasis > NMD Nonsense-Mediated Decay > SMG1C protein kinase complex

Organism: Beta vulgaris subsp. vulgaris
Source: MapMan bin assignment (MapMan store resource 534)

RNA processing > RNA homeostasis > NMD Nonsense-Mediated Decay > SMG1C protein kinase complex > kinase component SMG1 (1):
bv9_218300_aguh

RNA processing > RNA homeostasis > NMD Nonsense-Mediated Decay > SMG1C protein kinase complex > component SMG8 (1):
bv9_206180_sxjy

RNA processing > RNA homeostasis > NMD Nonsense-Mediated Decay > SMG1C protein kinase complex > component SMG9 (1):
- bv3_049920_yjza

Identifier: 16.4.6.2
Parent bin: RNA processing > RNA homeostasis > NMD Nonsense-Mediated Decay
Child terms with annotated genes: RNA processing > RNA homeostasis > NMD Nonsense-Mediated Decay > SMG1C protein kinase complex > kinase component SMG1 (1); RNA processing > RNA homeostasis > NMD Nonsense-Mediated Decay > SMG1C protein kinase complex > component SMG8 (1); RNA processing > RNA homeostasis > NMD Nonsense-Mediated Decay > SMG1C protein kinase complex > component SMG9 (1)
